Organism: Variovorax gossypii. Proteins placed by automatic annotation (unreviewed entries).

Sub-pathway: 2,5-dioxopentanoate from D-glucarate
Step 1 of 2: glucarate dehydratase (EC 4.2.1.40). Genes: gudD (EJP69_23850, A0A3S0J2N3)
  D-glucarate = 5-dehydro-4-deoxy-D-glucarate + H2O [RHEA:14573]
Step 2 of 2: 5-dehydro-4-deoxyglucarate dehydratase (EC 4.2.1.41). Genes: kdgD (EJP69_23835, A0A3S0GSL0)
  5-dehydro-4-deoxy-D-glucarate + H(+) = 2,5-dioxopentanoate + CO2 + H2O [RHEA:24608]

Pathway: D-glucarate degradation (carbohydrate acid metabolism) in Variovorax gossypii.
